Nitrate reduction (assimilation) in Cellulomonas humilata

Class: Nitrogen metabolism. Proteins placed by automatic annotation (unreviewed entries).

Member: assimilatory sulfite reductase (ferredoxin) (EC 1.8.7.1). Genes: nirB (HP550_03175, A0A7Y6DVB7)
  hydrogen sulfide + 6 oxidized [2Fe-2S]-[ferredoxin] + 3 H2O = sulfite + 6 reduced [2Fe-2S]-[ferredoxin] + 7 H(+) [RHEA:23132]
